Glycerolipid metabolism - Halalkaliarchaeum desulfuricum
KEGG pathway hdf00561
Organism: Halalkaliarchaeum desulfuricum (Prokaryotes > Archaea > Methanobacteriota > Halalkaliarchaeum)
Derived from the reference map by orthology, which does not show that the pathway is active here.
Class: Metabolism > Lipid metabolism

Reactions
  Glycerol => sn-Glycerol 3-phosphate. ATP + Glycerol <=> ADP + sn-Glycerol 3-phosphate (R00847, EC 2.7.1.30). Catalysed by glycerol kinase: glpK (AArcSl_0618), glpK2 (AArcSl_2484).
  1,2-Diacyl-3-alpha-D-glucosyl-sn-glycerol => alpha-Kojibiosyldiacylglycerol. UDP-glucose + 1,2-Diacyl-3-alpha-D-glucosyl-sn-glycerol <=> UDP + alpha-Kojibiosyldiacylglycerol (R05164, EC 2.4.1.208). Catalysed by 1,2-diacylglycerol-3-alpha-glucose alpha-1,2-glucosyltransferase: AArcSl_0540.
  D-Glyceraldehyde <=> D-Glycerate. D-Glyceraldehyde + NAD+ + H2O <=> D-Glycerate + NADH + H+ (R01752, EC 1.2.1.3). Catalysed by aldehyde dehydrogenase (NAD+): AArcSl_0486, AArcSl_2226.
  D-Glycerate => 2-Phospho-D-glycerate. D-Glycerate + ATP <=> 2-Phospho-D-glycerate + ADP (R08572, EC 2.7.1.165). Catalysed by glycerate 2-kinase: gckA (AArcSl_2281).
